One subsystem of AGORA2 Parabacteroides distasonis ERR2230146, a genome-scale metabolic model of Parabacteroides distasonis ERR2230146, version 2.01: 18 reactions and 5 genes.
Reactions are grouped by the subsystem they have in other AGORA2 strains.

1. Hydrolysis of L-alanyl-L-aspartate, EC 3.4.11.23
   L-alanyl-L-aspartate + H2O ⇌ L-alanine + L-aspartate  (cytoplasm)
   Genes: ERR2230146.contigs.RAST.CDS.3031 or ERR2230146.contigs.RAST.CDS.2617 or ERR2230146.contigs.RAST.CDS.2003 or ERR2230146.contigs.RAST.CDS.4006 or ERR2230146.contigs.RAST.CDS.3617 or ERR2230146.contigs.RAST.CDS.3617
   MetaNetX MNXR63966

2. Hydrolysis of L-alanyl-L-glutamine, EC 3.4.11.23
   L-alanyl-L-glutamine + H2O ⇌ L-alanine + L-glutamine  (cytoplasm)
   Genes: ERR2230146.contigs.RAST.CDS.3031 or ERR2230146.contigs.RAST.CDS.2617 or ERR2230146.contigs.RAST.CDS.2003 or ERR2230146.contigs.RAST.CDS.4006 or ERR2230146.contigs.RAST.CDS.3617 or ERR2230146.contigs.RAST.CDS.3617
   MetaNetX MNXR63967

3. Hydrolysis of L-alanyl-L-glutamate, EC 3.4.11.23
   L-alanyl-L-glutamate + H2O ⇌ L-alanine + L-glutamate  (cytoplasm)
   Genes: ERR2230146.contigs.RAST.CDS.3031 or ERR2230146.contigs.RAST.CDS.2617 or ERR2230146.contigs.RAST.CDS.2003 or ERR2230146.contigs.RAST.CDS.4006 or ERR2230146.contigs.RAST.CDS.3617 or ERR2230146.contigs.RAST.CDS.3617
   MetaNetX MNXR46338

4. Hydrolysis of L-alanylglycine, EC 3.4.11.23
   L-alanylglycine + H2O ⇌ L-alanine + Glycine  (cytoplasm)
   Genes: ERR2230146.contigs.RAST.CDS.3031 or ERR2230146.contigs.RAST.CDS.2617 or ERR2230146.contigs.RAST.CDS.2003 or ERR2230146.contigs.RAST.CDS.4006 or ERR2230146.contigs.RAST.CDS.3617 or ERR2230146.contigs.RAST.CDS.3617
   MetaNetX MNXR63968

5. Hydrolysis of L-alanyl-L-histidine, EC 3.4.11.23
   L-alanyl-L-histidine + H2O ⇌ L-alanine + L-histidine  (cytoplasm)
   Genes: ERR2230146.contigs.RAST.CDS.3031 or ERR2230146.contigs.RAST.CDS.2617 or ERR2230146.contigs.RAST.CDS.4006 or ERR2230146.contigs.RAST.CDS.2003 or ERR2230146.contigs.RAST.CDS.3617 or ERR2230146.contigs.RAST.CDS.3617
   MetaNetX MNXR63969

6. Hydrolysis of L-alanyl-L-leucine, EC 3.4.11.23
   L-alanyl-L-leucine + H2O ⇌ L-alanine + L-leucine  (cytoplasm)
   Genes: ERR2230146.contigs.RAST.CDS.3031 or ERR2230146.contigs.RAST.CDS.2617 or ERR2230146.contigs.RAST.CDS.4006 or ERR2230146.contigs.RAST.CDS.2003 or ERR2230146.contigs.RAST.CDS.3617 or ERR2230146.contigs.RAST.CDS.3617
   MetaNetX MNXR14387

7. Hydrolysis of L-alanyl-L-threonine, EC 3.4.11.23
   L-alanyl-L-threonine + H2O ⇌ L-alanine + L-threonine  (cytoplasm)
   Genes: ERR2230146.contigs.RAST.CDS.3031 or ERR2230146.contigs.RAST.CDS.2617 or ERR2230146.contigs.RAST.CDS.4006 or ERR2230146.contigs.RAST.CDS.2003 or ERR2230146.contigs.RAST.CDS.3617 or ERR2230146.contigs.RAST.CDS.3617
   MetaNetX MNXR80879

8. Hydrolysis of L-methionyl-L-alanine, EC 3.4.11.23
   H2O + L-methionyl-L-alanine ⇌ L-alanine + L-methionine  (cytoplasm)
   Genes: ERR2230146.contigs.RAST.CDS.3031 or ERR2230146.contigs.RAST.CDS.2617 or ERR2230146.contigs.RAST.CDS.4006 or ERR2230146.contigs.RAST.CDS.2003 or ERR2230146.contigs.RAST.CDS.3617 or ERR2230146.contigs.RAST.CDS.3617
   MetaNetX MNXR80876

9. Hydrolysis of Glycyl-L-methionine, EC 3.4.11.23
   Glycyl-L-methionine + H2O ⇌ Glycine + L-methionine  (cytoplasm)
   Genes: ERR2230146.contigs.RAST.CDS.3031 or ERR2230146.contigs.RAST.CDS.2617 or ERR2230146.contigs.RAST.CDS.4006 or ERR2230146.contigs.RAST.CDS.2003 or ERR2230146.contigs.RAST.CDS.3617 or ERR2230146.contigs.RAST.CDS.3617
   MetaNetX MNXR63965

10. Hydrolysis of Glycyl-L-asparagine, EC 3.4.11.23
   Glycyl-L-asparagine + H2O ⇌ L-asparagine + Glycine  (cytoplasm)
   Genes: ERR2230146.contigs.RAST.CDS.3031 or ERR2230146.contigs.RAST.CDS.2617 or ERR2230146.contigs.RAST.CDS.4006 or ERR2230146.contigs.RAST.CDS.2003 or ERR2230146.contigs.RAST.CDS.3617 or ERR2230146.contigs.RAST.CDS.3617
   MetaNetX MNXR63971

11. Hydrolysis of Glycyl-L-aspartate, EC 3.4.11.23
   Glycyl-L-aspartate + H2O ⇌ L-aspartate + Glycine  (cytoplasm)
   Genes: ERR2230146.contigs.RAST.CDS.3031 or ERR2230146.contigs.RAST.CDS.2617 or ERR2230146.contigs.RAST.CDS.4006 or ERR2230146.contigs.RAST.CDS.2003 or ERR2230146.contigs.RAST.CDS.3617 or ERR2230146.contigs.RAST.CDS.3617
   MetaNetX MNXR63975

12. Hydrolysis of Glycyl-L-glutamine, EC 3.4.11.23
   Glycyl-L-glutamine + H2O ⇌ L-glutamine + Glycine  (cytoplasm)
   Genes: ERR2230146.contigs.RAST.CDS.3031 or ERR2230146.contigs.RAST.CDS.2617 or ERR2230146.contigs.RAST.CDS.4006 or ERR2230146.contigs.RAST.CDS.2003 or ERR2230146.contigs.RAST.CDS.3617 or ERR2230146.contigs.RAST.CDS.3617
   MetaNetX MNXR63972

13. Hydrolysis of Glycyl-L-glutamate, EC 3.4.11.23
   Glycyl-L-glutamate + H2O ⇌ L-glutamate + Glycine  (cytoplasm)
   Genes: ERR2230146.contigs.RAST.CDS.3031 or ERR2230146.contigs.RAST.CDS.2617 or ERR2230146.contigs.RAST.CDS.2003 or ERR2230146.contigs.RAST.CDS.4006 or ERR2230146.contigs.RAST.CDS.3617 or ERR2230146.contigs.RAST.CDS.3617
   MetaNetX MNXR63973

14. Hydrolysis of Glycylleucine, EC 3.4.11.2
   Glycylleucine + H2O ⇌ Glycine + L-leucine  (cytoplasm)
   Genes: ERR2230146.contigs.RAST.CDS.3031 or ERR2230146.contigs.RAST.CDS.2617 or ERR2230146.contigs.RAST.CDS.2003 or ERR2230146.contigs.RAST.CDS.4006 or ERR2230146.contigs.RAST.CDS.3617 or ERR2230146.contigs.RAST.CDS.3617
   MetaNetX MNXR100349

15. Hydrolysis of Glycylphenylalanine, EC 3.4.11.2
   Glycylphenylalanine + H2O ⇌ Glycine + L-phenylalanine  (cytoplasm)
   Genes: ERR2230146.contigs.RAST.CDS.3031 or ERR2230146.contigs.RAST.CDS.2617 or ERR2230146.contigs.RAST.CDS.4006 or ERR2230146.contigs.RAST.CDS.2003 or ERR2230146.contigs.RAST.CDS.3617 or ERR2230146.contigs.RAST.CDS.3617
   MetaNetX MNXR100357

16. Hydrolysis of Prolylglycine, EC 3.4.13.18
   Glycylproline + H2O ⇌ Glycine + L-proline  (cytoplasm)
   Genes: ERR2230146.contigs.RAST.CDS.3031 or ERR2230146.contigs.RAST.CDS.2617 or ERR2230146.contigs.RAST.CDS.4006 or ERR2230146.contigs.RAST.CDS.2003 or ERR2230146.contigs.RAST.CDS.3617 or ERR2230146.contigs.RAST.CDS.3617
   MetaNetX MNXR100360

17. Hydrolysis of Glycyl-L-tyrosine, EC 3.4.11.23
   Glycyl-L-tyrosine + H2O ⇌ Glycine + L-tyrosine  (cytoplasm)
   Genes: ERR2230146.contigs.RAST.CDS.3031 or ERR2230146.contigs.RAST.CDS.2617 or ERR2230146.contigs.RAST.CDS.2003 or ERR2230146.contigs.RAST.CDS.4006 or ERR2230146.contigs.RAST.CDS.3617 or ERR2230146.contigs.RAST.CDS.3617
   MetaNetX MNXR29607

18. Gly-Cys aminopeptidase
   Gly-Cys + H2O → L-cysteine + Glycine  (cytoplasm)
   Genes: ERR2230146.contigs.RAST.CDS.3031 or ERR2230146.contigs.RAST.CDS.2617 or ERR2230146.contigs.RAST.CDS.2003 or ERR2230146.contigs.RAST.CDS.4006 or ERR2230146.contigs.RAST.CDS.3617 or ERR2230146.contigs.RAST.CDS.3617
   MetaNetX MNXR29604

Genes: ERR2230146.contigs.RAST.CDS.3031, ERR2230146.contigs.RAST.CDS.2617, ERR2230146.contigs.RAST.CDS.2003, ERR2230146.contigs.RAST.CDS.4006, ERR2230146.contigs.RAST.CDS.3617

Subsystem: Peptide metabolism